Cysteine Metabolism in Lactobacillus parafarraginis DSM 18390 JCM 14109
Subsystem of EMBL GEMs Lactobacillus parafarraginis DSM 18390 JCM 14109, a genome-scale metabolic model of Lactobacillus parafarraginis DSM 18390 JCM 14109. It holds 10 reactions and 10 genes.
The model file names no subsystems; reactions are grouped by the subsystem or pathway that their identifiers have in BiGG, VMH, KEGG or MetaCyc, so a group may be only a fragment of its pathway.

- Cys-Gly + H2O -> L-Cysteine + Glycine in the cytosol. Alanyl aminopeptidase (cys-gly) (EC 3.4.13.18), encoded by WP_054732496.1 or WP_054735235.1.
- L-Cysteine + H2O -> Hydrogen sulfide + Ammonium + Pyruvate in the cytosol. Cysteine Desulfhydrase (EC 4.4.1.8), encoded by WP_054732799.1 or WP_054735868.1.
- O-Acetyl-L-serine + Hydrogen sulfide -> Acetate + L-Cysteine + H+ in the cytosol. Cysteine synthase (EC 2.5.1.65), encoded by WP_054734072.1.
- L-Cysteine -> L-Alanine + Sulfur in the cytosol. Cysteine desulfurase, encoded by WP_054732496.1.
- ATP + GTP + H2O + Sulfate -> Adenosine 5'-phosphosulfate + GDP + Phosphate + Diphosphate in the cytosol. Sulfate adenyltransferase (EC 2.7.7.4), encoded by WP_008211140.1.
- Adenosine 5'-phosphosulfate + ATP -> ADP + H+ + 3'-Phosphoadenylyl sulfate in the cytosol. Adenylyl-sulfate kinase (EC 2.7.1.25), encoded by WP_054736536.1.
- 3'-Phosphoadenylyl sulfate + Reduced thioredoxin -> 2 H+ + Adenosine 3',5'-bisphosphate + Sulfite + Oxidized thioredoxin in the cytosol. Phosphoadenylyl-sulfate reductase (thioredoxin) (EC 1.8.4.8), encoded by WP_008214876.1.
- H2O + Adenosine 3',5'-bisphosphate -> AMP + Phosphate in the cytosol. 3',5'-bisphosphate nucleotidase (EC 3.1.3.7), no gene assigned.
- Acetyl-CoA + L-Serine <-> O-Acetyl-L-serine + CoA in the cytosol. Serine O-acetyltransferase (EC 2.3.1.30), encoded by WP_008211580.1.
- O-Acetyl-L-serine + Thiosulfate -> Acetate + S-Sulfo-L-cysteine in the cytosol. O-acetyl-L-serine sulfhydrylase (EC 2.5.1.47), encoded by WP_054735624.1.